Pathway: Cytoskeleton in muscle cells - Colobus angolensis palliatus (Angola colobus)
KEGG pathway cang04820
Organism: Colobus angolensis palliatus (Angola colobus) (Eukaryotes > Animals > Mammals > Primates)
Genes are placed on KEGG's reference pathway by orthology. The organism may not use every step.
Class: Cellular Processes > Cell motility

Genes
- AMPD1 (105505315): AMP deaminase 1 isoform X1 [K01490; EC 3.5.4.6]
- AMPD3 (105515746): AMP deaminase 3 isoform X1 [K01490; EC 3.5.4.6]
- AMPD2 (105516064): AMP deaminase 2 isoform X1 [K01490; EC 3.5.4.6]
- ATP1A1 (105505294): sodium/potassium-transporting ATPase subunit alpha-1 isoform X1 [K01539; EC 7.2.2.13]
- ATP1A3 (105507861): sodium/potassium-transporting ATPase subunit alpha-3 isoform X1 [K01539; EC 7.2.2.13]
- 105522642: sodium/potassium-transporting ATPase subunit alpha-2 [K01539; EC 7.2.2.13]
- ATP1A4 (105522973): sodium/potassium-transporting ATPase subunit alpha-4 isoform X1 [K01539; EC 7.2.2.13]
- ATP1B1 (105505562): sodium/potassium-transporting ATPase subunit beta-1 isoform X1 [K01540]
- ATP1B4 (105523215): protein ATP1B4 isoform X1 [K01540]
- ATP1B3 (105523304): sodium/potassium-transporting ATPase subunit beta-3 [K01540]
- ATP1B2 (105523625): sodium/potassium-transporting ATPase subunit beta-2 isoform X1 [K01540]
- ENO1 (105509141): alpha-enolase isoform X1 [K01689; EC 4.2.1.11]
- 105513485: beta-enolase isoform X1 [K01689; EC 4.2.1.11]
- ENO2 (105519063): gamma-enolase isoform X1 [K01689; EC 4.2.1.11]
- ENO3 (105523670): beta-enolase [K01689; EC 4.2.1.11]
- FMN2 (105521547): formin 2 [K02184]
- DAAM2 (105513406): dishevelled associated activator of morphogenesis [K04512]
- DAAM1 (105526030): dishevelled associated activator of morphogenesis [K04512]
- COMP (105500355): cartilage oligomeric matrix protein isoform X1 [K04659]
- THBS3 (105502035): thrombospondin-3 isoform X1 [K04659]
- THBS4 (105506252): thrombospondin-4 [K04659]
- DCN (105505716): decorin [K04660]
- LAMA2 (105518612): laminin subunit alpha-2 [K05637]
- LAMA1 (105523104): laminin subunit alpha-1 [K05637]
- ACTB (105523205): actin beta/gamma 1 [K05692]
- ACTG1 (105524675): actin beta/gamma 1 [K05692]
- 105527739: actin beta/gamma 1 [K05692]
- VCL (105502044): vinculin [K05700]
- FN1 (105504788): fibronectin [K05717]
- ITGB1 (105521847): integrin beta-1 [K05719]
- MYL1 (105504769): myosin light chain 1 [K05738]
- DIAPH1 (105510107): diaphanous 1 [K05740]
- DIAPH2 (105508403): diaphanous 2 [K05741]
- DIAPH3 (105512717): diaphanous 3 [K05745]
- TNNC1 (105523834): troponin C, slow skeletal and cardiac muscles [K05865]
- SPTAN1 (105504160): spectrin alpha, non-erythrocytic (fodrin) [K06114]
- SPTBN1 (105517855): spectrin beta, non-erythrocytic 1/4/5 [K06115]
- SPTBN4 (105519238): spectrin beta, non-erythrocytic 1/4/5 [K06115]
- SPTBN5 (105525429): spectrin beta, non-erythrocytic 1/4/5 [K06115]
- COL1A2 (105521049): collagen alpha-2(I) chain isoform X1 [K06236]
- COL1A1 (105524613): collagen alpha-1(I) chain [K06236]
- COL4A2 (105505899): collagen alpha-2(IV) chain [K06237]
- COL4A1 (105505963): collagen alpha-1(IV) chain [K06237]
- COL4A5 (105518615): collagen alpha-5(IV) chain isoform X1 [K06237]
- COL4A4 (105518868): collagen alpha-4(IV) chain [K06237]
- COL4A3 (105518869): collagen alpha-3(IV) chain [K06237]
- COL4A6 (105523763): collagen alpha-6(IV) chain [K06237]
- COL6A3 (105502917): collagen alpha-3(VI) chain isoform X1 [K06238]
- COL6A6 (105505747): collagen alpha-6(VI) chain [K06238]
- 105505750: collagen alpha-4(VI) chain-like [K06238]
- COL6A5 (105505804): LOW QUALITY PROTEIN: collagen alpha-5(VI) chain [K06238]
- COL6A2 (105520448): collagen alpha-2(VI) chain [K06238]
- COL6A1 (105520489): collagen alpha-1(VI) chain [K06238]
- AGRN (105522037): agrin [K06254]
- HSPG2 (105506045): basement membrane-specific heparan sulfate proteoglycan core protein [K06255]
- SDC1 (105518472): syndecan-1 [K06257]
- DAG1 (105509700): dystroglycan 1 [K06265]
- TLN2 (105510584): talin [K06271]
- TLN1 (105517771): talin [K06271]
- 105505188: zyxin [K06273]
- ZYX (105511251): zyxin [K06273]
- ITGA2B (105510369): integrin alpha-IIb [K06476]
- ITGA1 (105509853): integrin alpha-1 [K06480]
- ITGA2 (105509855): integrin alpha-2 isoform X1 [K06481]
- ITGA3 (105524607): integrin alpha-3 [K06482]
- ITGA4 (105524239): integrin alpha-4 [K06483]
- ITGA5 (105503537): integrin alpha-5 [K06484]
- ITGA6 (105514539): integrin alpha-6 [K06485]
- ITGAV (105507806): integrin alpha-V isoform X1 [K06487]
- ITGB3 (105526547): integrin beta-3 [K06493]
- ITGB4 (105515230): integrin beta-4 isoform X1 [K06525]
- ITGA7 (105500580): integrin alpha-7 isoform X1 [K06583]
- ITGA8 (105506207): integrin alpha-8 isoform X1 [K06584]
- ITGA9 (105519885): integrin alpha-9 [K06585]
- ITGA10 (105518329): integrin alpha-10 isoform X1 [K06586]
- ITGA11 (105510513): integrin alpha-11 [K06587]
- ITGB5 (105517981): integrin beta-5 [K06588]
- ITGB6 (105515325): integrin beta-6 isoform X1 [K06589]
- ITGB7 (105503578): integrin beta-7 [K06590]
- ITGB8 (105513318): integrin beta-8 isoform X1 [K06591]
- VCAN (105513370): versican core protein isoform X1 [K06793]
- FBN1 (105502183): fibrillin-1 [K06825]
- NID1 (105507301): nidogen-1 isoform X1 [K06826]
- NID2 (105525970): nidogen-2 [K06826]
- DSG2 (105505460): desmoglein 2 [K07597]
- DSC2 (105505439): desmocollin 2 [K07601]
- VIM (105527562): vimentin [K07606]
- LMNB1 (105511910): lamin B [K07611]
- LMNB2 (105527699): lamin B [K07611]
- BGN (105521613): biglycan [K08118]
- COL9A3 (105506415): collagen alpha-3(IX) chain [K08131]
- COL9A2 (105521151): collagen alpha-2(IX) chain [K08131]
- COL9A1 (105522510): collagen alpha-1(IX) chain isoform X1 [K08131]
- CAPN3 (105511067): calpain-3 isoform X1 [K08573; EC 3.4.22.54]
- ANK2 (105516256): ankyrin-2 [K09255]
- ANK3 (105519925): ankyrin-3 [K09259]
- TPM3 (105501997): tropomyosin alpha-3 chain isoform X1 [K09290]
- 105509672: tropomyosin alpha-3 chain-like isoform X1 [K09290]
- 105514649: tropomyosin alpha-3 chain-like isoform X1 [K09290]
- 105523059: tropomyosin alpha-3 chain-like isoform X1 [K09290]
- CSRP1 (105504327): cysteine and glycine-rich protein [K09377]
- CSRP3 (105508599): cysteine and glycine-rich protein [K09377]
- CSRP2 (105527436): cysteine and glycine-rich protein [K09377]
- JUP (105503031): junction plakoglobin [K10056]
- MYH14 (105514853): myosin heavy chain 9/10/11/14 [K10352]
- 105521724: myosin heavy chain 9/10/11/14 [K10352]
- MYH10 (105523696): myosin heavy chain 9/10/11/14 [K10352]
- MYH9 (105527826): myosin heavy chain 9/10/11/14 [K10352]
- ACTA1 (105505494): actin, alpha skeletal muscle [K10354]
- CAPZA1 (105505350): F-actin-capping protein subunit alpha-1 [K10364]
- CAPZA2 (105508552): F-actin-capping protein subunit alpha-2 [K10364]
- CAPZA3 (105520829): F-actin-capping protein subunit alpha-3 [K10364]
- CAPZB (105506019): F-actin-capping protein subunit beta isoform X1 [K10365]
- DMD (105522567): dystrophin [K10366]
- TMOD2 (105502216): tropomodulin [K10370]
- TMOD3 (105502219): tropomodulin [K10370]
- TMOD4 (105508865): tropomodulin [K10370]
- TMOD1 (105509940): tropomodulin [K10370]
- TNNI1 (105504326): troponin I, slow skeletal muscle [K10371]
- TNNT1 (105504871): troponin T, slow skeletal muscle [K10372]
- TPM1 (105510579): tropomyosin alpha-1 chain isoform X1 [K10373]
- TPM2 (105517777): tropomyosin beta chain isoform X1 [K10374]
- TPM4 (105519782): tropomyosin alpha-4 chain [K10375]
- DSP (105526802): desmoplakin [K10381]
- PLEC (105509105): plectin [K10388]
- TRIM54 (105517310): tripartite motif-containing protein 54 isoform X1 [K10653]
- TRIM55 (105510895): tripartite motif-containing protein 55 isoform X1 [K10654]
- TRIM63 (105521397): E3 ubiquitin-protein ligase TRIM63 isoform X1 [K10655; EC 2.3.2.27]
- TNNC2 (105502419): troponin C, skeletal muscle [K12042]
- TNNI2 (105503223): troponin I, fast skeletal muscle [K12043]
- TNNI3 (105504870): troponin I, cardiac muscle [K12044]
- TNNT2 (105504324): troponin T, cardiac muscle isoform X1 [K12045]
- TNNT3 (105503226): troponin T, fast skeletal muscle [K12046]
- ACTC1 (105505005): actin, alpha cardiac muscle 1 [K12314]
- ACTG2 (105514582): actin, gamma-enteric smooth muscle [K12315]
- MYBPC1 (105506615): myosin-binding protein C, slow-type [K12557]
- MYBPC2 (105514849): myosin-binding protein C, fast-type [K12558]
- SGCD (105515761): delta-sarcoglycan [K12563]
- SGCG (105523839): gamma-sarcoglycan [K12564]
- SGCA (105524612): alpha-sarcoglycan [K12565]
- SGCB (105524690): beta-sarcoglycan [K12566]
- TTN (105513194): titin [K12567; EC 2.7.11.1]
- MYBPC3 (105527132): myosin-binding protein C, cardiac-type [K12568]
- EMD (105521648): emerin [K12569]
- 105524641: emerin [K12569]
- LMNA (105502058): lamin A/C [K12641]
- PKP2 (105521117): plakophilin 2 [K12642]
- MYL3 (105509762): myosin light chain 3 [K12749]
- MYL4 (105526546): myosin light chain 4 [K12750]
- MYL5 (105508036): myosin regulatory light chain 5 [K12753]
- MYL7 (105515055): myosin regulatory light chain 7 [K12754]
- MYL9 (105502533): myosin regulatory light chain 9 [K12755]
- MYL11 (105505668): fast skeletal myosin light chain 2 [K12758]
- ELN (105503790): elastin [K14211]
- FHL1 (105516523): four and a half LIM domains protein 1 isoform X1 [K14365]
- FHL2 (105522190): four and a half LIM domains protein 2 [K14380]
- SDC2 (105508190): syndecan-2 isoform X1 [K16336]
- SDC3 (105521308): syndecan 3 [K16337]
- SDC4 (105502442): syndecan 4 [K16338]
- THBS1 (105504981): thrombospondin-1 [K16857]
- FBLN1 (105506564): fibulin 1/2 [K17307]
- FBLN2 (105517897): fibulin 1/2 [K17307]
- OBSCN (105525006): LOW QUALITY PROTEIN: obscurin [K17531; EC 2.7.11.1]
- MYH6 (105503758): myosin-6 [K17751]
- MYH7 (105503759): myosin-7 [K17751]
- NEB (105512572): nebulin [K18267]
- SYNE1 (105513038): nesprin-1 [K19326]
- SYNE2 (105526068): nesprin-2 [K19346]
- SUN1 (105522413): SUN domain-containing protein 1/2 [K19347]
- SUN2 (105527778): SUN domain-containing protein 1/2 [K19347]
- LBR (105516699): lamin-B receptor [K19532; EC 1.3.1.70]
- COL3A1 (105507798): collagen alpha-1(III) chain [K19720]
- COL11A1 (105506927): collagen alpha-1(XI) chain [K19721]
- COL5A2 (105507797): collagen alpha-2(V) chain [K19721]
- COL11A2 (105514239): LOW QUALITY PROTEIN: collagen alpha-2(XI) chain [K19721]
- COL27A1 (105517566): collagen alpha-1(XXVII) chain [K19721]
- COL5A3 (105520945): collagen alpha-3(V) chain [K19721]
- COL24A1 (105521782): collagen alpha-1(XXIV) chain [K19721]
- COL5A1 (105522819): collagen alpha-1(V) chain [K19721]
- 105505130: PDZ and LIM domain protein 5 isoform X1 [K19867]
- PDLIM7 (105515137): PDZ and LIM domain protein 7 [K19867]
- LDB3 (105517749): LIM domain-binding protein 3 isoform X1 [K19867]
- MYOT (105507020): myotilin [K19875]
- TCAP (105503124): telethonin isoform X1 [K19879]
- ACTN2 (105507322): alpha-actinin-2 [K21073]
- ACTN3 (105512117): LOW QUALITY PROTEIN: alpha-actinin-3 [K21073]
- ANKRD1 (105515903): ankyrin repeat domain-containing protein 1 [K21433]
- ANKRD2 (105518267): ankyrin repeat domain-containing protein 2 isoform X1 [K21434]
- ANKRD23 (105522119): ankyrin repeat domain-containing protein 23 isoform X1 [K21438]
- SYNE3 (105518499): nesprin-3 [K21761]
- MYPN (105501102): myopalladin [K22028]
- 105504334: leiomodin [K22030]
- 105504405: leiomodin [K22030]
- LMOD3 (105515356): leiomodin [K22030]
- LMOD2 (105518662): leiomodin [K22030]
- SSPN (105515213): sarcospan [K22194]
- FBN2 (105511884): fibrillin-2 [K23342]
- FBN3 (105512926): fibrillin-3 [K23342]
- PDLIM2 (105510189): PDZ and LIM domain protein 2 [K23353]
- PDLIM4 (105518182): PDZ and LIM domain protein 4 [K23353]
- PDLIM3 (105524492): PDZ and LIM domain protein 3 [K23353]
- PDLIM1 (105527568): PDZ and LIM domain protein 1 [K23353]
- SPTBN2 (105512106): spectrin beta, non-erythrocytic 2 [K23932]
- FMNL3 (105507621): formic-like protein [K23957]
- FMNL1 (105510390): formic-like protein [K23957]
- FMNL2 (105512566): formic-like protein [K23957]
- 105518415: inverted formin-2 [K23958]
- SNTA1 (105524343): alpha-syntrophin [K24063]
- SNTB1 (105511061): beta-syntrophin [K24064]
- SNTB2 (105513304): beta-syntrophin [K24064]
- SYNPO2 (105519359): synaptopodin-2 isoform X1 [K24066]
- MYH7B (105502561): myosin heavy chain 1/2/3/4/8/13/7B/15 [K24220]
- MYH15 (105505102): myosin heavy chain 1/2/3/4/8/13/7B/15 [K24220]
- MYH8 (105505426): myosin heavy chain 1/2/3/4/8/13/7B/15 [K24220]
- MYH4 (105505427): myosin heavy chain 1/2/3/4/8/13/7B/15 [K24220]
- MYH1 (105505428): myosin heavy chain 1/2/3/4/8/13/7B/15 [K24220]
- MYH2 (105505429): myosin heavy chain 1/2/3/4/8/13/7B/15 [K24220]
- MYH3 (105505431): myosin heavy chain 1/2/3/4/8/13/7B/15 [K24220]
- MYH13 (105505456): myosin heavy chain 1/2/3/4/8/13/7B/15 [K24220]
- FHL3 (105521190): four and a half LIM domains protein 3 [K24414]
- NRAP (105501793): nebulin-related-anchoring protein isoform X1 [K24421]
- MYBPH (105504359): myosin-binding protein H [K24494]
- MYBPHL (105516071): myosin-binding protein H-like isoform X1 [K24494]
- MYOM2 (105508655): myomesin-2 [K24495]
- MYOM3 (105514306): myomesin-3 [K24495]
- MYOM1 (105523099): myomesin-1 [K24495]
- NEBL (105527526): nebulette [K25865]
- DTNA (105512991): dystrobrevin alpha [K26998]
- SGCE (105521052): epsilon-sarcoglycan [K27061]
- SGCZ (105506669): zeta-sarcoglycan [K27062]
- XIRP1 (105519803): xin actin-binding repeat-containing protein [K27381]
- XIRP2 (105523250): xin actin-binding repeat-containing protein [K27381]
- CKM (105526891): creatine kinase M-type [K27382; EC 2.7.3.2]
- FLNC (105510004): filamin-C [K27393]
- TMEM43 (105517905): transmembrane protein 43 [K27488]
